MapMan bin: Cell cycle organisation > mitosis and meiosis > meiotic recombination > meiotic double strand break initiation > accessory protein (DFO)
Species: Elaeis guineensis
Database: MapMan bin assignment (PLAZA 5.0)
Identifier: 13.3.5.2.5
Parent bin: Cell cycle organisation > mitosis and meiosis > meiotic recombination > meiotic double strand break initiation

Genes assigned to this bin (1):
- p5.00_sc00358_p0009
